Pentose phosphate pathway in Colius striatus

Class: Carbohydrate degradation. Proteins placed by automatic annotation (unreviewed entries).

Sub-pathway: D-ribulose 5-phosphate from D-glucose 6-phosphate (oxidative stage)
Step 2 of 3: 6-phosphogluconolactonase (EC 3.1.1.31); glucose-6-phosphate dehydrogenase (NADP(+)) (EC 1.1.1.49); glucose-6-phosphate dehydrogenase [NAD(P)(+)] (EC 1.1.1.363); glucose 1-dehydrogenase [NAD(P)(+)] (EC 1.1.1.47). Genes: N325_04642 (A0A091KC41)
  6-phospho-D-glucono-1,5-lactone + H2O = 6-phospho-D-gluconate + H(+) [RHEA:12556]
  D-glucose 6-phosphate + NADP(+) = 6-phospho-D-glucono-1,5-lactone + NADPH + H(+) [RHEA:15841]
  D-glucose 6-phosphate + NAD(+) = 6-phospho-D-glucono-1,5-lactone + NADH + H(+) [RHEA:38215]
  D-galactose 6-phosphate + NADP(+) = 6-phospho-D-galactono-1,5-lactone + NADPH + H(+) [RHEA:62072]
  D-glucose + NAD(+) = D-glucono-1,5-lactone + NADH + H(+) [RHEA:14293]
  2-deoxy-D-glucose 6-phosphate + NADP(+) = 2-deoxy-6-phospho-D-glucono-1,5-lactone + NADPH + H(+) [RHEA:62068]
  2-deoxy-D-glucose 6-phosphate + NAD(+) = 2-deoxy-6-phospho-D-glucono-1,5-lactone + NADH + H(+) [RHEA:62064]
  D-galactose 6-phosphate + NAD(+) = 6-phospho-D-galactono-1,5-lactone + NADH + H(+) [RHEA:62076]
  D-glucose + NADP(+) = D-glucono-1,5-lactone + NADPH + H(+) [RHEA:14405]
  D-glucosamine 6-phosphate + NADP(+) = 2-amino-2-deoxy-6-phospho-D-glucono-1,5-lactone + NADPH + 2 H(+) [RHEA:62088]
  D-glucose 6-sulfate + NADP(+) = 6-sulfo-D-glucono-1,5-lactone + NADPH + H(+) [RHEA:62080]
